Glycerophospholipid metabolism - Pseudonaja textilis (eastern brown snake)
KEGG pathway ptex00564
Organism: Pseudonaja textilis (eastern brown snake) (Eukaryotes > Animals > Reptiles > Squamata)
The steps and any description are KEGG's general ones. This genome's genes are matched to them by orthology.
Class: Metabolism > Lipid metabolism

Phosphatidylcholine (PC) biosynthesis, choline => PC (module M00090, complete in this genome):
1. Choline => Choline phosphate. ATP + Choline <=> ADP + Choline phosphate (R01021, EC 2.7.1.32). Catalysed by choline/ethanolamine kinase: CHKB (113450641), CHKA (113440323).
2. Choline phosphate => CDP-choline. CTP + Choline phosphate <=> Diphosphate + CDP-choline (R01890, EC 2.7.7.15). Catalysed by choline-phosphate cytidylyltransferase: PCYT1A (113450483), PCYT1B (113450157).
3. CDP-choline => Phosphatidylcholine. CDP-choline + 1,2-Diacyl-sn-glycerol <=> CMP + Phosphatidylcholine (R01321, EC 2.7.8.2). Catalysed by diacylglycerol cholinephosphotransferase: CHPT1 (113454424); choline/ethanolamine phosphotransferase: CEPT1 (113434510).

Phosphatidylcholine (PC) biosynthesis, PE => PC (module M00091, complete in this genome):
1. Phosphatidylethanolamine => Phosphatidyl-N-methylethanolamine. S-Adenosyl-L-methionine + Phosphatidylethanolamine <=> S-Adenosyl-L-homocysteine + Phosphatidyl-N-methylethanolamine (R02056, EC 2.1.1.17). Catalysed by phosphatidylethanolamine/phosphatidyl-N-methylethanolamine N-methyltransferase: PEMT (113438835).
2. Phosphatidyl-N-methylethanolamine => Phosphatidyl-N-dimethylethanolamine. S-Adenosyl-L-methionine + Phosphatidyl-N-methylethanolamine <=> S-Adenosyl-L-homocysteine + Phosphatidyl-N-dimethylethanolamine (R03424, EC 2.1.1.71). Catalysed by phosphatidylethanolamine/phosphatidyl-N-methylethanolamine N-methyltransferase: PEMT.
3. Phosphatidyl-N-dimethylethanolamine => Phosphatidylcholine. S-Adenosyl-L-methionine + Phosphatidyl-N-dimethylethanolamine <=> S-Adenosyl-L-homocysteine + Phosphatidylcholine (R01320, EC 2.1.1.71). Catalysed by phosphatidylethanolamine/phosphatidyl-N-methylethanolamine N-methyltransferase: PEMT.

Phosphatidylethanolamine (PE) biosynthesis, ethanolamine => PE (module M00092, complete in this genome):
1. Ethanolamine => Ethanolamine phosphate. ATP + Ethanolamine <=> ADP + Ethanolamine phosphate (R01468, EC 2.7.1.82). Catalysed by ethanolamine kinase: ETNK2 (113446134), ETNK1 (113442685); choline/ethanolamine kinase: CHKB, CHKA.
2. Ethanolamine phosphate => CDP-ethanolamine. CTP + Ethanolamine phosphate <=> Diphosphate + CDP-ethanolamine (R02038, EC 2.7.7.14). Catalysed by ethanolamine-phosphate cytidylyltransferase: PCYT2 (113437070).
3. CDP-ethanolamine => Phosphatidylethanolamine. CDP-ethanolamine + 1,2-Diacyl-sn-glycerol <=> CMP + Phosphatidylethanolamine (R02057, EC 2.7.8.1). Catalysed by ethanolaminephosphotransferase: SELENOI (113441628); choline/ethanolamine phosphotransferase: CEPT1.

Phosphatidylethanolamine (PE) biosynthesis, PA => PS => PE (module M00093, partly present):
1. Phosphatidate => CDP-diacylglycerol. CTP + Phosphatidate <=> Diphosphate + CDP-diacylglycerol (R01799, EC 2.7.7.41). Catalysed by phosphatidate cytidylyltransferase: CDS2 (113445836), CDS1 (113434877).
2. CDP-diacylglycerol => Phosphatidylserine. Reaction R01800. No gene is listed for this step.
3. Phosphatidylserine => Phosphatidylethanolamine. Phosphatidylserine <=> Phosphatidylethanolamine + CO2 (R02055, EC 4.1.1.65). Catalysed by phosphatidylserine decarboxylase: PISD (113447041).

Further reactions:
Choline => Acetylcholine. Acetyl-CoA + Choline <=> CoA + Acetylcholine (R01023, EC 2.3.1.6). Catalysed by choline O-acetyltransferase: CHAT (113445394).
Acetylcholine => Choline. Acetylcholine + H2O <=> Choline + Acetate (R01026, EC 3.1.1.7). Catalysed by acetylcholinesterase: ACHE (113454074), 113449611.
Choline phosphate => Choline. Choline phosphate + H2O <=> Choline + Orthophosphate (R06871, EC 3.1.3.75). Catalysed by phosphoethanolamine/phosphocholine phosphatase: PHOSPHO1 (113442887).
Phosphatidylcholine => Phosphatidate. Phosphatidylcholine + H2O <=> Phosphatidate + Choline (R01310, EC 3.1.4.4). Catalysed by phospholipase D1/2: PLD1 (113439766); phospholipase D3/4: PLD3 (113450327), 113446626.
Phosphatidate => 1,2-Diacyl-sn-glycerol. Phosphatidate + H2O <=> 1,2-Diacyl-sn-glycerol + Orthophosphate (R02239, EC 3.1.3.4). Catalysed by phospholipid phosphatase: PLPP3 (113440645), PLPP2 (113435346), PLPP1 (113446854), 113443286; phosphatidate phosphatase LPIN: LPIN3 (113434418), LPIN2 (113435499), LPIN1 (113455293); diacylglycerol diphosphate phosphatase / phosphatidate phosphatase: PLPP4 (113439043), PLPP5 (113447200).
1,2-Diacyl-sn-glycerol => Phosphatidate. ATP + 1,2-Diacyl-sn-glycerol <=> ADP + Phosphatidate (R02240, EC 2.7.1.107). Catalysed by diacylglycerol kinase (ATP): DGKH (113439483), DGKB (113440055), DGKI (113434811), DGKZ (113440938), DGKK (113446802), DGKD (113436738), DGKG (113436775), DGKA (113443131), DGKE (113443181), DGKQ (113444140).
Phosphatidylcholine => 1-Acyl-sn-glycero-3-phosphocholine. Phosphatidylcholine + H2O <=> 1-Acyl-sn-glycero-3-phosphocholine + Fatty acid (R01315, EC 3.1.1.4). Catalysed by secretory phospholipase A2: PLA2G12B (113444651), PLA2G3 (113450868), PLA2G12A (113434790), 113446192, 113441651, 113441652, PLA2G1B (113454258), 113449729, 113449730, 113449733, PLA2G10 (113438879); phospholipase B1, membrane-associated: PLB1 (113433195); cytosolic phospholipase A2: 113439154, PLA2G4C (113451488), PLA2G4F (113442223), 113442234, PLA2G4A (113438047), 113438524, 113438533, 113438543, 113438555, 113438568, 113438574, 113438593; HRAS-like suppressor 3: 113446599, 113454623, 113436500.
1-Acyl-sn-glycero-3-phosphocholine => Phosphatidylcholine. Acyl-CoA + 1-Acyl-sn-glycero-3-phosphocholine <=> CoA + Phosphatidylcholine (R01318, EC 2.3.1.23). Catalysed by lysophosphatidylcholine acyltransferase / lyso-PAF acetyltransferase: LPCAT2 (113445053), LPCAT1 (113436550); lysophospholipid acyltransferase: LPCAT4 (113451187); lysophospholipid acyltransferase 5: LPCAT3 (113444542).
Phosphatidylcholine => 2-Acyl-sn-glycero-3-phosphocholine. Phosphatidylcholine + H2O <=> 2-Acyl-sn-glycero-3-phosphocholine + Fatty acid (R01316, EC 3.1.1.32). Catalysed by HRAS-like suppressor 3: 113446599, 113454623, 113436500.
Phosphatidylcholine => 1-Acyl-sn-glycero-3-phosphocholine. Phosphatidylcholine + Sterol <=> 1-Acyl-sn-glycero-3-phosphocholine + Steryl ester (R02114, EC 2.3.1.43). Catalysed by lecithin-cholesterol acyltransferase: LCAT (113445308).
1-Acyl-sn-glycero-3-phosphocholine => sn-Glycero-3-phosphocholine. 1-Acyl-sn-glycero-3-phosphocholine + H2O <=> sn-Glycero-3-phosphocholine + Fatty acid (R02746, EC 3.1.1.5). Catalysed by lysophospholipase I: LYPLA1 (113435426); lysophospholipase III: PLA2G15 (113445112); phospholipase B1, membrane-associated: PLB1; lysophospholipid hydrolase: PNPLA6 (113446881), PNPLA7 (113444044).
sn-Glycero-3-phosphocholine => sn-Glycerol 3-phosphate + Choline. sn-Glycero-3-phosphocholine + H2O <=> Choline + sn-Glycerol 3-phosphate (R01030, EC 3.1.4.2). Catalysed by glycerophosphocholine phosphodiesterase GPCPD1: GPCPD1 (113442693).
sn-Glycerol 3-phosphate <=> Glycerone phosphate. sn-Glycerol 3-phosphate + NAD+ <=> Glycerone phosphate + NADH + H+ (R00842, EC 1.1.1.8). Catalysed by glycerol-3-phosphate dehydrogenase (NAD+): 113441207, GPD1 (113447285), GPD1L (113447534).
Glycerone phosphate => Acylglycerone phosphate. Acyl-CoA + Glycerone phosphate <=> CoA + Acylglycerone phosphate (R01013, EC 2.3.1.42). Catalysed by glyceronephosphate O-acyltransferase: GNPAT (113439329).
1-Acyl-sn-glycerol 3-phosphate => Phosphatidate. Phosphatidate + CoA <=> 1-Acyl-sn-glycerol 3-phosphate + Acyl-CoA (R02241, EC 2.3.1.51). Catalysed by lysophosphatidate acyltransferase: 113447613, 113449427, AGPAT1 (113450092), AGPAT2 (113448450); lysocardiolipin and lysophospholipid acyltransferase: LCLAT1 (113433207); lysophospholipid acyltransferase 1/2: MBOAT1 (113435592), MBOAT2 (113432962); lysophosphatidic acid acyltransferase / lysophosphatidylinositol acyltransferase: AGPAT3 (113444752), AGPAT4 (113439290); lysophosphatidiate acyltransferase: AGPAT5 (113432928).
sn-Glycerol 3-phosphate <=> Glycerone phosphate. sn-Glycerol 3-phosphate + FAD <=> Glycerone phosphate + FADH2 (R00848, EC 1.1.5.3). Catalysed by glycerol-3-phosphate dehydrogenase: GPD2 (113434148).
sn-Glycerol 3-phosphate => 1-Acyl-sn-glycerol 3-phosphate. sn-Glycerol 3-phosphate + Acyl-CoA <=> 1-Acyl-sn-glycerol 3-phosphate + CoA (R00851, EC 2.3.1.15). Catalysed by glycerol-3-phosphate O-acyltransferase 1/2: GPAM (113439105), GPAT2 (113445795); glycerol-3-phosphate O-acyltransferase 3/4: GPAT4 (113445786), GPAT3 (113434878).
CDP-glycerol => sn-Glycerol 3-phosphate. CDP-glycerol + H2O <=> CMP + sn-Glycerol 3-phosphate (R00855, EC 3.6.1.16). Catalysed by manganese-dependent ADP-ribose/CDP-alcohol diphosphatase: ADPRM (113437211).
Phosphatidylcholine => Phosphatidylserine. Phosphatidylcholine + L-Serine <=> Phosphatidylserine + Choline (R07377). Catalysed by phosphatidylserine synthase 1: PTDSS1 (113439889).
Phosphatidylserine => 2-Acyl-sn-glycero-3-phosphoserine. Phosphatidylserine + H2O <=> 2-Acyl-sn-glycero-3-phosphoserine + Fatty acid (R04034, EC 3.1.1.111, 3.1.1.32). Catalysed by phosphatidylserine sn-1 acylhydrolase: PLA1A (113444446); HRAS-like suppressor 3: 113446599, 113454623, 113436500.
2-Acyl-sn-glycero-3-phosphocholine => sn-Glycero-3-phosphocholine. 2-Acyl-sn-glycero-3-phosphocholine + H2O <=> sn-Glycero-3-phosphocholine + Fatty acid (R02747, EC 3.1.1.5). Catalysed by lysophospholipase II: LYPLA2 (113437566); phospholipase B1, membrane-associated: PLB1; lysophospholipid hydrolase: PNPLA6, PNPLA7.
Phosphatidylethanolamine => Phosphatidate. Phosphatidylethanolamine + H2O <=> Ethanolamine + Phosphatidate (R02051, EC 3.1.4.4). Catalysed by phospholipase D1/2: PLD1; phospholipase D3/4: PLD3, 113446626.
Ethanolamine phosphate => Acetaldehyde. Ethanolamine phosphate + H2O <=> Acetaldehyde + Ammonia + Orthophosphate (R00748, EC 4.2.3.2). Catalysed by ethanolamine-phosphate phospho-lyase: ETNPPL (113434793).
Ethanolamine phosphate => N-Methylethanolamine phosphate. S-Adenosyl-L-methionine + Ethanolamine phosphate <=> S-Adenosyl-L-homocysteine + N-Methylethanolamine phosphate (R02037, EC 2.1.1.103). Catalysed by phosphoethanolamine N-methyltransferase: 113446675.
N-Methylethanolamine phosphate => Phosphodimethylethanolamine. S-Adenosyl-L-methionine + N-Methylethanolamine phosphate <=> S-Adenosyl-L-homocysteine + Phosphodimethylethanolamine (R06868, EC 2.1.1.103). Catalysed by phosphoethanolamine N-methyltransferase: 113446675.
Phosphodimethylethanolamine => Choline phosphate. S-Adenosyl-L-methionine + Phosphodimethylethanolamine <=> S-Adenosyl-L-homocysteine + Choline phosphate (R06869, EC 2.1.1.103). Catalysed by phosphoethanolamine N-methyltransferase: 113446675.
Ethanolamine phosphate => Ethanolamine. Ethanolamine phosphate + H2O <=> Ethanolamine + Orthophosphate (R06870, EC 3.1.3.75). Catalysed by phosphoethanolamine/phosphocholine phosphatase: PHOSPHO1.
Phosphatidylethanolamine => 1-Acyl-sn-glycero-3-phosphoethanolamine. Phosphatidylethanolamine + H2O <=> 1-Acyl-sn-glycero-3-phosphoethanolamine + Fatty acid (R02053, EC 3.1.1.4). Catalysed by secretory phospholipase A2: PLA2G12B, PLA2G3, PLA2G12A, 113446192, 113441651, 113441652, PLA2G1B, 113449729, 113449730, 113449733, PLA2G10; phospholipase B1, membrane-associated: PLB1; cytosolic phospholipase A2: 113439154, PLA2G4C, PLA2G4F, 113442234, PLA2G4A, 113438524, 113438533, 113438543, 113438555, 113438568, 113438574, 113438593; HRAS-like suppressor 3: 113446599, 113454623, 113436500.
1-Acyl-sn-glycero-3-phosphoethanolamine => sn-Glycero-3-phosphoethanolamine. 1-Acyl-sn-glycero-3-phosphoethanolamine + H2O <=> Fatty acid + sn-Glycero-3-phosphoethanolamine (R03416, EC 3.1.1.5). Catalysed by lysophospholipase I: LYPLA1; phospholipase B1, membrane-associated: PLB1; lysophospholipid hydrolase: PNPLA6, PNPLA7.
sn-Glycero-3-phosphoethanolamine => Ethanolamine + sn-Glycerol 3-phosphate. sn-Glycero-3-phosphoethanolamine + H2O <=> Ethanolamine + sn-Glycerol 3-phosphate (R01470, EC 3.1.4.2). Catalysed by glycerophosphocholine phosphodiesterase GPCPD1: GPCPD1.
1-Acyl-sn-glycero-3-phosphoethanolamine => Phosphatidylethanolamine. Phosphatidylethanolamine + CoA <=> 1-Acyl-sn-glycero-3-phosphoethanolamine + Acyl-CoA (R04480, EC 2.3.1.23). Catalysed by lysophospholipid acyltransferase: LPCAT4; lysophospholipid acyltransferase 5: LPCAT3; lysophospholipid acyltransferase 1/2: MBOAT1, MBOAT2.
Phosphatidylethanolamine => 2-Acyl-sn-glycero-3-phosphoethanolamine. Phosphatidylethanolamine + H2O <=> 2-Acyl-sn-glycero-3-phosphoethanolamine + Fatty acid (R02054, EC 3.1.1.32). Catalysed by HRAS-like suppressor 3: 113446599, 113454623, 113436500.
2-Acyl-sn-glycero-3-phosphoethanolamine => sn-Glycero-3-phosphoethanolamine. 2-Acyl-sn-glycero-3-phosphoethanolamine + H2O <=> Fatty acid + sn-Glycero-3-phosphoethanolamine (R03417, EC 3.1.1.5). Catalysed by lysophospholipase II: LYPLA2; phospholipase B1, membrane-associated: PLB1; lysophospholipid hydrolase: PNPLA6, PNPLA7.
Phosphatidylethanolamine => Phosphatidylserine. Phosphatidylethanolamine + L-Serine <=> Phosphatidylserine + Ethanolamine (R07376, EC 2.7.8.29). Catalysed by phosphatidylserine synthase 2: PTDSS2 (113440334).
CDP-diacylglycerol => Phosphatidylglycerophosphate. CDP-diacylglycerol + sn-Glycerol 3-phosphate <=> CMP + Phosphatidylglycerophosphate (R01801, EC 2.7.8.5). Catalysed by CDP-diacylglycerol---glycerol-3-phosphate 3-phosphatidyltransferase: PGS1 (113437051).
CDP-diacylglycerol + Phosphatidylglycerol => Cardiolipin. Phosphatidylglycerol + CDP-diacylglycerol <=> Cardiolipin + CMP (R02030, EC 2.7.8.41). Catalysed by cardiolipin synthase (CMP-forming): CRLS1 (113442652).
Monolysocardiolipin => Cardiolipin. Acyl-CoA + Monolysocardiolipin <=> CoA + Cardiolipin (R09037, EC 2.3.1.-). Catalysed by monolysocardiolipin acyltransferase: TAFAZZIN (113443331); lysocardiolipin and lysophospholipid acyltransferase: LCLAT1.
CDP-diacylglycerol => 1-Phosphatidyl-D-myo-inositol. CDP-diacylglycerol + myo-Inositol <=> CMP + 1-Phosphatidyl-D-myo-inositol (R01802, EC 2.7.8.11). Catalysed by CDP-diacylglycerol--inositol 3-phosphatidyltransferase: CDIPT (113443556).
1-Acylglycerophosphoinositol => 1-Phosphatidyl-D-myo-inositol. Acyl-CoA + 1-Acylglycerophosphoinositol <=> CoA + 1-Phosphatidyl-D-myo-inositol (R09034, EC 2.3.1.-). Catalysed by lysocardiolipin and lysophospholipid acyltransferase: LCLAT1; lysophospholipid acyltransferase 7: MBOAT7 (113443481), 113443482; lysophosphatidic acid acyltransferase / lysophosphatidylinositol acyltransferase: AGPAT3, AGPAT4.
1-Acyl-sn-glycero-3-phosphoserine => Phosphatidylserine. Acyl-CoA + 1-Acyl-sn-glycero-3-phosphoserine <=> CoA + Phosphatidylserine (R09035, EC 2.3.1.-). Catalysed by lysophospholipid acyltransferase: LPCAT4; lysophospholipid acyltransferase 5: LPCAT3; lysophospholipid acyltransferase 1/2: MBOAT1, MBOAT2.
1-Acyl-sn-glycero-3-phosphoglycerol => Phosphatidylglycerol. Acyl-CoA + 1-Acyl-sn-glycero-3-phosphoglycerol <=> CoA + Phosphatidylglycerol (R09036, EC 2.3.1.-). Catalysed by lysophosphatidylcholine acyltransferase / lyso-PAF acetyltransferase: LPCAT2, LPCAT1; lysophospholipid acyltransferase: LPCAT4; lysocardiolipin and lysophospholipid acyltransferase: LCLAT1; lysophosphatidylglycerol acyltransferase 1: LPGAT1 (113433293).

Compounds on the reference map, across all species:
Acyl-CoA; L-Serine; Acetaldehyde; sn-Glycerol 3-phosphate; Glycerone phosphate; Choline; Phosphatidylcholine; Ethanolamine; CDP-diacylglycerol; CDP-choline; Phosphatidylglycerol; Ethanolamine phosphate; Phosphatidylethanolamine; Phosphatidate; CDP-glycerol; CDP-ethanolamine; Choline phosphate; sn-Glycerol 1-phosphate; 1,2-Diacyl-sn-glycerol; sn-Glycero-3-phosphocholine; 1-Acyl-sn-glycerol 3-phosphate; 1-Phosphatidyl-D-myo-inositol; N-Methylethanolamine phosphate; sn-Glycero-3-phosphoethanolamine; Phosphatidyl-N-methylethanolamine; Acetylcholine; Phosphatidylserine; Acylglycerone phosphate; 1-Acylglycerophosphoinositol; L-Serine-phosphoethanolamine; Phosphatidylglycerophosphate; 2-Acyl-sn-glycerol 3-phosphate; 1-Acyl-sn-glycero-3-phosphocholine; 2-Acyl-sn-glycero-3-phosphocholine; Phosphatidyl-N-dimethylethanolamine; 1-Acyl-sn-glycero-3-phosphoethanolamine; 3-(O-Geranylgeranyl)-sn-glycerol 1-phosphate; 2,3-Bis-(O-geranylgeranyl)-sn-glycerol 1-phosphate; 2-Acyl-sn-glycero-3-phosphoethanolamine; 2-Acyl-sn-glycero-3-phosphoserine; Aminoacyl-phosphatidylglycerol; Cardiolipin; Triethanolamine; Diethanolamine; Phosphodimethylethanolamine; CDP-2,3-bis-(O-geranylgeranyl)-sn-glycerol; 1-Acyl-sn-glycero-3-phosphoserine; 1-Acyl-sn-glycero-3-phosphoglycerol; Monolysocardiolipin; Diacylglycerylhomoserine; Diacylglyceryl-N,N,N-trimethylhomoserine; 2,3-Bis-(O-geranylgeranyl)-sn-glycero-1-phospho-L-serine; 2,3-Bis-(O-phytanyl)-sn-glycerol 1-phosphate; Heptaprenylglyceryl phosphate; Heptaprenylglycerol; Diacetylheptaprenylglycerol

Modules complete in this genome:
Phosphatidylcholine (PC) biosynthesis, choline => PC (M00090)
Phosphatidylcholine (PC) biosynthesis, PE => PC (M00091)
Phosphatidylethanolamine (PE) biosynthesis, ethanolamine => PE (M00092)

Related pathways:
Glycolysis / Gluconeogenesis; Glycine, serine and threonine metabolism; Glycerolipid metabolism; Inositol phosphate metabolism; Glycosylphosphatidylinositol (GPI)-anchor biosynthesis; Ether lipid metabolism; Pyruvate metabolism
